One subsystem of EMBL GEMs Aureimonas frigidaquae JCM 14755, a genome-scale metabolic model of Aureimonas frigidaquae JCM 14755: 13 reactions and 19 genes.
The model file names no subsystems; reactions are grouped by the subsystem or pathway that their identifiers have in BiGG, VMH, KEGG or MetaCyc, so a group may be only a fragment of its pathway.

- L-Aspartate + ATP <-> 4-Phospho-L-aspartate + ADP in the cytosol. Aspartate kinase (EC 2.7.2.4), encoded by WP_062227903.1.
- L-Aspartate 4-semialdehyde + NADP+ + Phosphate <-> 4-Phospho-L-aspartate + H+ + NADPH in the cytosol. Aspartate-semialdehyde dehydrogenase (EC 1.2.1.11), encoded by WP_062226586.1.
- L-Allo-threonine + NADP+ <-> L-2-Amino-3-oxobutanoate + H+ + NADPH in the cytosol. L-allo-threonine dehydrogenase (EC 1.1.1.381), encoded by WP_062228138.1 or WP_062228746.1.
- L-Homoserine + NADP+ <-> L-Aspartate 4-semialdehyde + H+ + NADPH in the cytosol. Homoserine dehydrogenase (NADPH) (EC 1.1.1.3), encoded by WP_062229124.1.
- L-Aspartate 4-semialdehyde + Pyruvate -> 2,3-Dihydrodipicolinate + H+ + 2 H2O in the cytosol. Dihydrodipicolinate synthase, encoded by WP_062226404.1 or WP_062228514.1 or WP_062229113.1.
- 2,3-Dihydrodipicolinate + H+ + NADPH -> NADP+ + 2,3,4,5-Tetrahydrodipicolinate in the cytosol. Dihydrodipicolinate reductase (NADPH) (EC 1.3.1.26), encoded by WP_062228173.1.
- H2O + Succinyl-CoA + 2,3,4,5-Tetrahydrodipicolinate -> CoA + N-Succinyl-2-L-amino-6-oxoheptanedioate in the cytosol. Tetrahydrodipicolinate succinylase (EC 2.3.1.117), encoded by WP_062227333.1 or WP_062228920.1.
- 2-Oxoglutarate + N-Succinyl-LL-2,6-diaminoheptanedioate <-> L-Glutamate + N-Succinyl-2-L-amino-6-oxoheptanedioate in the cytosol. Succinyldiaminopimelate transaminase (EC 2.6.1.17), encoded by WP_062227420.1.
- ATP + L-Homoserine -> ADP + H+ + O-Phospho-L-homoserine in the cytosol. Homoserine kinase (EC 2.7.1.39), encoded by WP_062227498.1.
- H2O + O-Phospho-L-homoserine -> Phosphate + L-Threonine in the cytosol. Threonine synthase (EC 4.2.3.1), encoded by WP_062227505.1 or WP_083508032.1.
- H2O + N-Succinyl-LL-2,6-diaminoheptanedioate -> LL-2,6-Diaminoheptanedioate + Succinate in the cytosol. Succinyl-diaminopimelate desuccinylase (EC 3.5.1.18), encoded by WP_062227163.1 or WP_062227392.1.
- LL-2,6-Diaminoheptanedioate <-> Meso-2,6-Diaminoheptanedioate in the cytosol. Diaminopimelate epimerase (EC 5.1.1.7), encoded by WP_062226916.1.
- Meso-2,6-Diaminoheptanedioate + H+ -> CO2 + L-Lysine in the cytosol. Diaminopimelate decarboxylase (EC 4.1.1.20), encoded by WP_062227086.1.

Subsystem: Threonine and Lysine Metabolism